Target: Mad2l1bp
Organism: Rattus norvegicus (translated from human by orthology)
Identifier: A6JIT6

Regulation collected from pathway and interaction resources:
1. Plk1 inhibits Mad2l1bp [PhosphoSite, SIGNOR, iPTMnet; PMID 24596092, 31118282]
2. A6J4J4 acts on Mad2l1bp [SPIKE; PMID 17525332]
3. Signalling regulators without a cited paper, each acts on Mad2l1bp: Trim24 [PhosphoPoint]
4. Binding partners, no direction known: A6HHF3 [HINT, HuRI, IntAct; PMID 33961781, 32296183]; A6KF36 [BioGRID, HINT, HPRD, HuRI, IntAct, SPIKE; PMID 12456649, 16525508, 18022368, 21666598, 21772247, 25502805, 26496610, 29973720, 31118282, 33961781, 25416956, 31515488, 32296183, 16189514]; A6KF76 [HuRI, IntAct; PMID 25416956, 32296183]; Cep126 [HPRD, SPIKE; PMID 16169070, 17145710]; Eef1a1 [HPRD, SPIKE; PMID 16169070]; Eef1a1l1 [HPRD, SPIKE; PMID 16169070]; Eef1a1l2 [HPRD, SPIKE; PMID 16169070]; Igsf21 [HPRD, SPIKE; PMID 16169070, 17145710]; Inpp5k [HINT, HuRI, IntAct; PMID 33961781, 25416956, 29892012, 32296183]; Kat5 [HPRD, SPIKE; PMID 16169070]; Lrif1 [HPRD, SPIKE; PMID 16169070]; Ptn [HPRD, SPIKE; PMID 16169070, 16713569]; Setdb1 [HPRD, SPIKE; PMID 16169070]; Tp53 [HPRD, SPIKE; PMID 16169070, 16713569]